One subsystem of ecModel_batch (Yeast-Species-GEMs, ec_Eremothecium_sinecaudum_GEM), a genome-scale metabolic model of Eremothecium sinecaudum: 3 reactions and 3 genes.

1. beta-1,4 mannosyltransferase, EC 2.4.1.142
   GDP-alpha-D-mannose + N,N'-diacetylchitobiosyldiphosphodolichol → beta-D-mannosyldiacetylchitobiosyldiphosphodolichol + GDP  (cytoplasm)
   Genes: ALG1 [A0A120K0X6_9SACH]

2. dolichol kinase, EC 2.7.1.108
   CTP + dolichol → CDP + dolichyl phosphate + H+  (cytoplasm)
   Genes: SEC59 [A0A120K1R3_9SACH]

3. dolichyl-phosphate D-mannosyltransferase (No1)
   dolichyl phosphate [cytoplasm] + GDP-alpha-D-mannose [cytoplasm] + 3.9179e-06 prot_A0A0X8HS07 [cytoplasm] → dolichyl D-mannosyl phosphate [endoplasmic reticulum] + GDP [cytoplasm]
   Genes: DPM1 [A0A0X8HS07_9SACH]

Subsystem: N-Glycan biosynthesis